A KEGG organism pathway
Organism: Paraburkholderia acidisoli (Prokaryotes > Bacteria > Betaproteobacteria > Paraburkholderia)
Genes are placed on KEGG's reference pathway by orthology. The organism may not use every step.

[Reaction sequence 1]
(1) Acetyl-[acyl-carrier protein] + Malonyl-[acyl-carrier protein] => Acetoacetyl-[acp]. Acetyl-[acyl-carrier protein] + Malonyl-[acyl-carrier protein] <=> Acetoacetyl-[acp] + CO2 + Acyl-carrier protein (R04355, EC 2.3.1.179, 2.3.1.41). Catalysed by 3-oxoacyl-[acyl-carrier-protein] synthase I: FAZ98_22470, FAZ98_22490; 3-oxoacyl-[acyl-carrier-protein] synthase II: fabF (FAZ98_09330), FAZ98_22475.
(2) Acetoacetyl-[acp] <=> (3R)-3-Hydroxybutanoyl-[acyl-carrier protein]. (3R)-3-Hydroxybutanoyl-[acyl-carrier protein] + NADP+ <=> Acetoacetyl-[acp] + NADPH + H+ (R04533, EC 1.1.1.100). Catalysed by 3-oxoacyl-[acyl-carrier protein] reductase: FAZ98_03635, FAZ98_04170, FAZ98_04240, FAZ98_08745, FAZ98_09155, fabG (FAZ98_09340), FAZ98_15325, FAZ98_17440, fabG (FAZ98_22480), FAZ98_25095, FAZ98_25815, FAZ98_26330, FAZ98_27625.
(3) (3R)-3-Hydroxybutanoyl-[acyl-carrier protein] <=> But-2-enoyl-[acyl-carrier protein]. (3R)-3-Hydroxybutanoyl-[acyl-carrier protein] <=> But-2-enoyl-[acyl-carrier protein] + H2O (R04428, EC 4.2.1.59). Catalysed by 3-hydroxyacyl-[acyl-carrier-protein] dehydratase: fabZ (FAZ98_06230).
(4) But-2-enoyl-[acyl-carrier protein] <=> Butyryl-[acp]. Butyryl-[acp] + NAD+ <=> But-2-enoyl-[acyl-carrier protein] + NADH + H+ (R04429, EC 1.3.1.9). Catalysed by enoyl-[acyl-carrier protein] reductase I: fabI (FAZ98_00890), fabI (FAZ98_05920); enoyl-[acyl-carrier protein] reductase II: FAZ98_16685. Alternatively: Butyryl-[acp] + NADP+ <=> But-2-enoyl-[acyl-carrier protein] + NADPH + H+ (R04430, EC 1.3.1.10). Catalysed by enoyl-[acyl-carrier protein] reductase I: fabI.
(5) Butyryl-[acp] + Malonyl-[acyl-carrier protein] => 3-Oxohexanoyl-[acp]. Butyryl-[acp] + Malonyl-[acyl-carrier protein] <=> 3-Oxohexanoyl-[acp] + CO2 + Acyl-carrier protein (R04952, EC 2.3.1.179, 2.3.1.41). Catalysed by 3-oxoacyl-[acyl-carrier-protein] synthase I: FAZ98_22470, FAZ98_22490; 3-oxoacyl-[acyl-carrier-protein] synthase II: fabF, FAZ98_22475.
(6) 3-Oxohexanoyl-[acp] <=> (3R)-3-Hydroxyhexanoyl-[acyl-carrier protein]. (3R)-3-Hydroxyhexanoyl-[acyl-carrier protein] + NADP+ <=> 3-Oxohexanoyl-[acp] + NADPH + H+ (R04953, EC 1.1.1.100). Catalysed by 3-oxoacyl-[acyl-carrier protein] reductase: FAZ98_03635, FAZ98_04170, FAZ98_04240, FAZ98_08745, FAZ98_09155, fabG, FAZ98_15325, FAZ98_17440, FAZ98_25095, FAZ98_25815, FAZ98_26330, FAZ98_27625.
(7) (3R)-3-Hydroxyhexanoyl-[acyl-carrier protein] <=> trans-Hex-2-enoyl-[acp]. (3R)-3-Hydroxyhexanoyl-[acyl-carrier protein] <=> trans-Hex-2-enoyl-[acp] + H2O (R04954, EC 4.2.1.59). Catalysed by 3-hydroxyacyl-[acyl-carrier-protein] dehydratase: fabZ.
(8) trans-Hex-2-enoyl-[acp] <=> Hexanoyl-[acp]. Hexanoyl-[acp] + NAD+ <=> trans-Hex-2-enoyl-[acp] + NADH + H+ (R04955, EC 1.3.1.9). Catalysed by enoyl-[acyl-carrier protein] reductase I: fabI; enoyl-[acyl-carrier protein] reductase II: FAZ98_16685. Alternatively: Hexanoyl-[acp] + NADP+ <=> trans-Hex-2-enoyl-[acp] + NADPH + H+ (R04956, EC 1.3.1.10). Catalysed by enoyl-[acyl-carrier protein] reductase I: fabI.
(9) Hexanoyl-[acp] + Malonyl-[acyl-carrier protein] => 3-Oxooctanoyl-[acp]. Hexanoyl-[acp] + Malonyl-[acyl-carrier protein] <=> 3-Oxooctanoyl-[acp] + CO2 + Acyl-carrier protein (R04957, EC 2.3.1.179, 2.3.1.41). Catalysed by 3-oxoacyl-[acyl-carrier-protein] synthase I: FAZ98_22470, FAZ98_22490; 3-oxoacyl-[acyl-carrier-protein] synthase II: fabF, FAZ98_22475.
(10) 3-Oxooctanoyl-[acp] <=> (3R)-3-Hydroxyoctanoyl-[acyl-carrier protein]. (3R)-3-Hydroxyoctanoyl-[acyl-carrier protein] + NADP+ <=> 3-Oxooctanoyl-[acp] + NADPH + H+ (R04536, EC 1.1.1.100). Catalysed by 3-oxoacyl-[acyl-carrier protein] reductase: FAZ98_03635, FAZ98_04170, FAZ98_04240, FAZ98_08745, FAZ98_09155, fabG, FAZ98_15325, FAZ98_17440, FAZ98_25095, FAZ98_25815, FAZ98_26330, FAZ98_27625.
(11) (3R)-3-Hydroxyoctanoyl-[acyl-carrier protein] <=> trans-Oct-2-enoyl-[acp]. (3R)-3-Hydroxyoctanoyl-[acyl-carrier protein] <=> trans-Oct-2-enoyl-[acp] + H2O (R04537, EC 4.2.1.59). Catalysed by 3-hydroxyacyl-[acyl-carrier-protein] dehydratase: fabZ.
(12) trans-Oct-2-enoyl-[acp] <=> Octanoyl-[acp]. Octanoyl-[acp] + NAD+ <=> trans-Oct-2-enoyl-[acp] + NADH + H+ (R04958, EC 1.3.1.9). Catalysed by enoyl-[acyl-carrier protein] reductase I: fabI; enoyl-[acyl-carrier protein] reductase II: FAZ98_16685. Alternatively: Octanoyl-[acp] + NADP+ <=> trans-Oct-2-enoyl-[acp] + NADPH + H+ (R04959, EC 1.3.1.10). Catalysed by enoyl-[acyl-carrier protein] reductase I: fabI.
(13) Octanoyl-[acp] + Malonyl-[acyl-carrier protein] => 3-Oxodecanoyl-[acp]. Octanoyl-[acp] + Malonyl-[acyl-carrier protein] <=> 3-Oxodecanoyl-[acp] + CO2 + Acyl-carrier protein (R04960, EC 2.3.1.179, 2.3.1.41). Catalysed by 3-oxoacyl-[acyl-carrier-protein] synthase I: FAZ98_22470, FAZ98_22490; 3-oxoacyl-[acyl-carrier-protein] synthase II: fabF, FAZ98_22475.
(14) 3-Oxodecanoyl-[acp] <=> (3R)-3-Hydroxydecanoyl-[acyl-carrier protein]. (3R)-3-Hydroxydecanoyl-[acyl-carrier protein] + NADP+ <=> 3-Oxodecanoyl-[acp] + NADPH (R04534, EC 1.1.1.100). Catalysed by 3-oxoacyl-[acyl-carrier protein] reductase: FAZ98_03635, FAZ98_04170, FAZ98_04240, FAZ98_08745, FAZ98_09155, fabG, FAZ98_15325, FAZ98_17440, FAZ98_25095, FAZ98_25815, FAZ98_26330, FAZ98_27625.
(15) (3R)-3-Hydroxydecanoyl-[acyl-carrier protein] <=> trans-Dec-2-enoyl-[acp]. (3R)-3-Hydroxydecanoyl-[acyl-carrier protein] <=> trans-Dec-2-enoyl-[acp] + H2O (R04535, EC 4.2.1.59). Catalysed by 3-hydroxyacyl-[acyl-carrier-protein] dehydratase: fabZ.
(16) trans-Dec-2-enoyl-[acp] <=> Decanoyl-[acp]. Decanoyl-[acp] + NAD+ <=> trans-Dec-2-enoyl-[acp] + NADH + H+ (R04961, EC 1.3.1.9). Catalysed by enoyl-[acyl-carrier protein] reductase I: fabI; enoyl-[acyl-carrier protein] reductase II: FAZ98_16685. Alternatively: Decanoyl-[acp] + NADP+ <=> trans-Dec-2-enoyl-[acp] + NADPH + H+ (R04962, EC 1.3.1.10). Catalysed by enoyl-[acyl-carrier protein] reductase I: fabI.
(17) Decanoyl-[acp] + Malonyl-[acyl-carrier protein] => 3-Oxododecanoyl-[acp]. Decanoyl-[acp] + Malonyl-[acyl-carrier protein] <=> 3-Oxododecanoyl-[acp] + CO2 + Acyl-carrier protein (R04963, EC 2.3.1.179, 2.3.1.41). Catalysed by 3-oxoacyl-[acyl-carrier-protein] synthase I: FAZ98_22470, FAZ98_22490; 3-oxoacyl-[acyl-carrier-protein] synthase II: fabF, FAZ98_22475.
(18) 3-Oxododecanoyl-[acp] <=> (3R)-3-Hydroxydodecanoyl-[acyl-carrier protein]. (3R)-3-Hydroxydodecanoyl-[acyl-carrier protein] + NADP+ <=> 3-Oxododecanoyl-[acp] + NADPH + H+ (R04964, EC 1.1.1.100). Catalysed by 3-oxoacyl-[acyl-carrier protein] reductase: FAZ98_03635, FAZ98_04170, FAZ98_04240, FAZ98_08745, FAZ98_09155, fabG, FAZ98_15325, FAZ98_17440, FAZ98_25095, FAZ98_25815, FAZ98_26330, FAZ98_27625.
(19) (3R)-3-Hydroxydodecanoyl-[acyl-carrier protein] <=> trans-Dodec-2-enoyl-[acp]. (3R)-3-Hydroxydodecanoyl-[acyl-carrier protein] <=> trans-Dodec-2-enoyl-[acp] + H2O (R04965, EC 4.2.1.59). Catalysed by 3-hydroxyacyl-[acyl-carrier-protein] dehydratase: fabZ.
(20) trans-Dodec-2-enoyl-[acp] <=> Dodecanoyl-[acyl-carrier protein]. Dodecanoyl-[acyl-carrier protein] + NAD+ <=> trans-Dodec-2-enoyl-[acp] + NADH + H+ (R04724, EC 1.3.1.9). Catalysed by enoyl-[acyl-carrier protein] reductase I: fabI; enoyl-[acyl-carrier protein] reductase II: FAZ98_16685. Alternatively: Dodecanoyl-[acyl-carrier protein] + NADP+ <=> trans-Dodec-2-enoyl-[acp] + NADPH + H+ (R04725, EC 1.3.1.10). Catalysed by enoyl-[acyl-carrier protein] reductase I: fabI.
(21) Dodecanoyl-[acyl-carrier protein] + Malonyl-[acyl-carrier protein] => 3-Oxotetradecanoyl-[acp]. Dodecanoyl-[acyl-carrier protein] + Malonyl-[acyl-carrier protein] <=> 3-Oxotetradecanoyl-[acp] + CO2 + Acyl-carrier protein (R04726, EC 2.3.1.179, 2.3.1.41). Catalysed by 3-oxoacyl-[acyl-carrier-protein] synthase I: FAZ98_22470, FAZ98_22490; 3-oxoacyl-[acyl-carrier-protein] synthase II: fabF, FAZ98_22475.
(22) 3-Oxotetradecanoyl-[acp] <=> (3R)-3-Hydroxytetradecanoyl-[acyl-carrier protein]. (3R)-3-Hydroxytetradecanoyl-[acyl-carrier protein] + NADP+ <=> 3-Oxotetradecanoyl-[acp] + NADPH + H+ (R04566, EC 1.1.1.100). Catalysed by 3-oxoacyl-[acyl-carrier protein] reductase: FAZ98_03635, FAZ98_04170, FAZ98_04240, FAZ98_08745, FAZ98_09155, fabG, FAZ98_15325, FAZ98_17440, FAZ98_25095, FAZ98_25815, FAZ98_26330, FAZ98_27625.
(23) (3R)-3-Hydroxytetradecanoyl-[acyl-carrier protein] <=> trans-Tetradec-2-enoyl-[acp]. (3R)-3-Hydroxytetradecanoyl-[acyl-carrier protein] <=> trans-Tetradec-2-enoyl-[acp] + H2O (R04568, EC 4.2.1.59). Catalysed by 3-hydroxyacyl-[acyl-carrier-protein] dehydratase: fabZ.
(24) trans-Tetradec-2-enoyl-[acp] <=> Tetradecanoyl-[acp]. Tetradecanoyl-[acp] + NAD+ <=> trans-Tetradec-2-enoyl-[acp] + NADH + H+ (R04966, EC 1.3.1.9). Catalysed by enoyl-[acyl-carrier protein] reductase I: fabI; enoyl-[acyl-carrier protein] reductase II: FAZ98_16685. Alternatively: Tetradecanoyl-[acp] + NADP+ <=> trans-Tetradec-2-enoyl-[acp] + NADPH + H+ (R04967, EC 1.3.1.10). Catalysed by enoyl-[acyl-carrier protein] reductase I: fabI.
(25) Tetradecanoyl-[acp] + Malonyl-[acyl-carrier protein] => 3-Oxohexadecanoyl-[acp]. Tetradecanoyl-[acp] + Malonyl-[acyl-carrier protein] <=> 3-Oxohexadecanoyl-[acp] + CO2 + Acyl-carrier protein (R04968, EC 2.3.1.179, 2.3.1.41). Catalysed by 3-oxoacyl-[acyl-carrier-protein] synthase I: FAZ98_22470, FAZ98_22490; 3-oxoacyl-[acyl-carrier-protein] synthase II: fabF, FAZ98_22475.
(26) 3-Oxohexadecanoyl-[acp] <=> (3R)-3-Hydroxypalmitoyl-[acyl-carrier protein]. (3R)-3-Hydroxypalmitoyl-[acyl-carrier protein] + NADP+ <=> 3-Oxohexadecanoyl-[acp] + NADPH + H+ (R04543, EC 1.1.1.100). Catalysed by 3-oxoacyl-[acyl-carrier protein] reductase: FAZ98_03635, FAZ98_04170, FAZ98_04240, FAZ98_08745, FAZ98_09155, fabG, FAZ98_15325, FAZ98_17440, FAZ98_25095, FAZ98_25815, FAZ98_26330, FAZ98_27625.
(27) (3R)-3-Hydroxypalmitoyl-[acyl-carrier protein] <=> trans-Hexadec-2-enoyl-[acp]. (3R)-3-Hydroxypalmitoyl-[acyl-carrier protein] <=> trans-Hexadec-2-enoyl-[acp] + H2O (R04544, EC 4.2.1.59). Catalysed by 3-hydroxyacyl-[acyl-carrier-protein] dehydratase: fabZ.
(28) trans-Hexadec-2-enoyl-[acp] <=> Hexadecanoyl-[acp]. Hexadecanoyl-[acp] + NAD+ <=> trans-Hexadec-2-enoyl-[acp] + NADH + H+ (R04969, EC 1.3.1.9). Catalysed by enoyl-[acyl-carrier protein] reductase I: fabI; enoyl-[acyl-carrier protein] reductase II: FAZ98_16685. Alternatively: Hexadecanoyl-[acp] + NADP+ <=> trans-Hexadec-2-enoyl-[acp] + NADPH + H+ (R04970, EC 1.3.1.10). Catalysed by enoyl-[acyl-carrier protein] reductase I: fabI.

[Reaction sequence 2 (genes listed for only part of it)]
(1) Acetyl-CoA <=> Malonyl-CoA. ATP + Acetyl-CoA + HCO3- <=> ADP + Orthophosphate + Malonyl-CoA (R00742, EC 6.4.1.2). Catalysed by acetyl-CoA carboxylase, biotin carboxylase subunit: accC (FAZ98_11800); acetyl-CoA carboxylase carboxyl transferase subunit alpha: FAZ98_05895; acetyl-CoA carboxylase carboxyl transferase subunit beta: FAZ98_18035; acetyl-CoA carboxylase biotin carboxyl carrier protein: FAZ98_11795.
(2) Malonyl-CoA => Malonyl-[acyl-carrier protein]. Malonyl-CoA + Acyl-carrier protein <=> CoA + Malonyl-[acyl-carrier protein] (R01626, EC 2.3.1.39). Catalysed by [acyl-carrier-protein] S-malonyltransferase: fabD (FAZ98_09345).
(3) From the substrate of step 1: Acetyl-CoA => Acetyl-[acyl-carrier protein]. Reaction R01624. No gene is listed for this step.
(4) Acetyl-[acyl-carrier protein] + Malonyl-[acyl-carrier protein] => Acetoacetyl-[acp]. Reaction R04355 (FAZ98_22470, FAZ98_22490, fabF, FAZ98_22475), as in step 1 of reaction sequence 1.
- Alternative to steps 3-4: Acetyl-CoA + Malonyl-[acyl-carrier protein] => Acetoacetyl-[acp]. Acetyl-CoA + Malonyl-[acyl-carrier protein] <=> Acetoacetyl-[acp] + CoA + CO2 (R10707, EC 2.3.1.180). Catalysed by 3-oxoacyl-[acyl-carrier-protein] synthase III: fabH (FAZ98_09350).

[Further reactions]
- Hexadecanoic acid => Palmitoyl-CoA. ATP + Hexadecanoic acid + CoA <=> AMP + Palmitoyl-CoA + Diphosphate (R01280, EC 6.2.1.3). Catalysed by long-chain-fatty-acid---CoA ligase: FAZ98_08025, FAZ98_12180, FAZ98_14440, FAZ98_15000, FAZ98_18850, FAZ98_27290.
- Acyl-[acyl-carrier protein] + Malonyl-[acyl-carrier protein] => 3-Oxoacyl-[acyl-carrier protein]. Acyl-[acyl-carrier protein] + Malonyl-[acyl-carrier protein] <=> 3-Oxoacyl-[acyl-carrier protein] + CO2 + Acyl-carrier protein (R02768, EC 2.3.1.179, 2.3.1.41). Catalysed by 3-oxoacyl-[acyl-carrier-protein] synthase I: FAZ98_22470, FAZ98_22490; 3-oxoacyl-[acyl-carrier-protein] synthase II: fabF, FAZ98_22475.
- 3-Oxoacyl-[acyl-carrier protein] <=> (3R)-3-Hydroxyacyl-[acyl-carrier protein]. (3R)-3-Hydroxyacyl-[acyl-carrier protein] + NADP+ <=> 3-Oxoacyl-[acyl-carrier protein] + NADPH + H+ (R02767, EC 1.1.1.100). Catalysed by 3-oxoacyl-[acyl-carrier protein] reductase: FAZ98_03635, FAZ98_04170, FAZ98_04240, FAZ98_08745, FAZ98_09155, fabG, FAZ98_15325, FAZ98_17440, FAZ98_25095, FAZ98_25815, FAZ98_26330, FAZ98_27625.
- (3R)-3-Hydroxyacyl-[acyl-carrier protein] <=> trans-2,3-Dehydroacyl-[acyl-carrier protein]. (3R)-3-Hydroxyacyl-[acyl-carrier protein] <=> trans-2,3-Dehydroacyl-[acyl-carrier protein] + H2O (R10208, EC 4.2.1.59). Catalysed by 3-hydroxyacyl-[acyl-carrier-protein] dehydratase: fabZ.
- trans-2,3-Dehydroacyl-[acyl-carrier protein] <=> Acyl-[acyl-carrier protein]. Acyl-[acyl-carrier protein] + NAD+ <=> trans-2,3-Dehydroacyl-[acyl-carrier protein] + NADH + H+ (R01403, EC 1.3.1.9). Catalysed by enoyl-[acyl-carrier protein] reductase I: fabI; enoyl-[acyl-carrier protein] reductase II: FAZ98_16685.
- trans-2,3-Dehydroacyl-[acyl-carrier protein] <=> Acyl-[acyl-carrier protein]. Acyl-[acyl-carrier protein] + NADP+ <=> trans-2,3-Dehydroacyl-[acyl-carrier protein] + NADPH + H+ (R01404, EC 1.3.1.10). Catalysed by enoyl-[acyl-carrier protein] reductase I: fabI.
- Hexadecanoyl-[acp] + Malonyl-[acyl-carrier protein] => 3-Oxostearoyl-[acp]. Hexadecanoyl-[acp] + Malonyl-[acyl-carrier protein] <=> 3-Oxostearoyl-[acp] + Acyl-carrier protein + CO2 (R07762, EC 2.3.1.179, 2.3.1.41). Catalysed by 3-oxoacyl-[acyl-carrier-protein] synthase I: FAZ98_22470, FAZ98_22490; 3-oxoacyl-[acyl-carrier-protein] synthase II: fabF, FAZ98_22475.
- 3-Oxostearoyl-[acp] <=> (3R)-3-Hydroxyoctadecanoyl-[acyl-carrier protein]. 3-Oxostearoyl-[acp] + NADPH + H+ <=> (3R)-3-Hydroxyoctadecanoyl-[acyl-carrier protein] + NADP+ (R07763, EC 1.1.1.100). Catalysed by 3-oxoacyl-[acyl-carrier protein] reductase: FAZ98_03635, FAZ98_04170, FAZ98_04240, FAZ98_08745, FAZ98_09155, fabG, FAZ98_15325, FAZ98_17440, FAZ98_25095, FAZ98_25815, FAZ98_26330, FAZ98_27625.
- (3R)-3-Hydroxyoctadecanoyl-[acyl-carrier protein] <=> (2E)-Octadecenoyl-[acp]. (3R)-3-Hydroxyoctadecanoyl-[acyl-carrier protein] <=> (2E)-Octadecenoyl-[acp] + H2O (R07764, EC 2.3.1.-, 4.2.1.-). Catalysed by 3-hydroxyacyl-[acyl-carrier-protein] dehydratase: fabZ.
- (2E)-Octadecenoyl-[acp] <=> Octadecanoyl-[acyl-carrier protein]. (2E)-Octadecenoyl-[acp] + NADH + H+ <=> Octadecanoyl-[acyl-carrier protein] + NAD+ (R07765, EC 1.3.1.9). Catalysed by enoyl-[acyl-carrier protein] reductase I: fabI; enoyl-[acyl-carrier protein] reductase II: FAZ98_16685.
- Long-chain fatty acid => Long-chain acyl-CoA. ATP + Long-chain fatty acid + CoA <=> AMP + Diphosphate + Long-chain acyl-CoA (R00390, EC 6.2.1.3). Catalysed by long-chain-fatty-acid---CoA ligase: FAZ98_08025, FAZ98_12180, FAZ98_14440, FAZ98_15000, FAZ98_18850, FAZ98_27290.

[Other genes on the map]
- acpP (FAZ98_09335): acyl carrier protein [K02078]
- FAZ98_22530: acyl carrier protein [K02078]
- FAZ98_22535: acyl carrier protein [K02078]
- FAZ98_31430: acyl carrier protein [K02078]
- FAZ98_31920: acyl carrier protein [K02078]

Name of this pathway: Fatty acid biosynthesis - Paraburkholderia acidisoli
KEGG pathway pacs00061
Class: Metabolism > Lipid metabolism

[Modules complete in this genome]
- beta-Oxidation, acyl-CoA synthesis (M00086)
- Fatty acid biosynthesis, initiation (M00082)
- Fatty acid biosynthesis, elongation (M00083)
